EMBL GEMs Flavobacterium noncentrifugens CGMCC 1 10076: genome-scale metabolic model of Flavobacterium noncentrifugens CGMCC 1 10076
Built automatically with CarveMe from the RefSeq genome (Machado et al. 2018, PMID 30192979).

The model has 1414 reactions, 1047 metabolites and 543 genes. Metabolites by compartment: cytosol 726, periplasm 176, extracellular space 145.
The model file names no subsystems; reactions are grouped by the subsystem or pathway that their identifiers have in BiGG, VMH, KEGG or MetaCyc, so a group may be only a fragment of its pathway.

Subsystems (reactions, genes):
- Exchange and demand reactions: 143, 0
- Transport, Inner Membrane: 108, 27
- Cofactor and Prosthetic Group Biosynthesis: 102, 82
- Cell Envelope Biosynthesis: 101, 35
- Nucleotide Salvage Pathway: 93, 38
- Glycerophospholipid metabolism: 90, 9
- Transport, Outer Membrane Porin: 74, 3
- Alternate Carbon Metabolism: 71, 46
- Transport: 47, 22
- Transport, extracellular: 43, 17
- Membrane Lipid Metabolism: 42, 25
- Purine and Pyrimidine Biosynthesis: 24, 21
- Glycolysis / Gluconeogenesis: 23, 31
- Murein Recycling: 22, 16
- Tyrosine, Tryptophan, and Phenylalanine Metabolism: 22, 19
- Transport, Outer Membrane: 21, 7
- Inorganic Ion Transport and Metabolism: 20, 15
- Methionine Metabolism: 19, 16
- Lysine metabolism: 16, 8
- Arginine and proline metabolism: 16, 11
- Reactions with no subsystem: 14, 9
- Threonine and Lysine Metabolism: 13, 15
- Citric Acid Cycle: 12, 13
- Pentose phosphate pathway: 12, 14
- Cysteine Metabolism: 11, 17
- Folate Metabolism: 11, 7
- Lipopolysaccharide Biosynthesis / Recycling: 11, 11
- Oxidative Phosphorylation: 9, 12
- Murein Biosynthesis: 9, 6
- Valine, leucine, and isoleucine metabolism: 8, 7
- Glycine and Serine Metabolism: 8, 11
- Tyrosine metabolism: 7, 4
- Lipids: 7, 7
- Pyruvate metabolism: 7, 6
- Nitrogen metabolism: 7, 3
- Aromatic Compound degradation: 7, 1
- Alanine and Aspartate Metabolism: 6, 9
- Amino acids and related molecules: 6, 2
- NAD Metabolism: 6, 5
- Histidine metabolism: 5, 5
- Anaplerotic Reactions: 5, 6
- 4 hydroxyphenylacetate catabolism: 4, 2
- Lysine biosynthesis: 4, 3
- Amino Acid Metabolism: 4, 1
- Methylglyoxal Metabolism: 4, 5
- Pyrimidine metabolism: 4, 3
- Valine, leucine and isoleucine degradation: 4, 2
- Carbohydrates and related molecules: 4, 2
- Glutamate metabolism: 4, 4
- Riboflavin metabolism: 3, 3
- Nucleotide Metabolism: 3, 3
- Sulfur metabolism: 3, 1
- Purine metabolism: 3, 2
- Sterol Biosynthesis: 3, 1
- Central Metabolism: 3, 6
- Mannan Metabolism: 3, 1
- Galactose metabolism: 3, 0
- Glyoxylate and dicarboxylate metabolism: 3, 1
- Glycine, serine, alanine, and threonine metabolism: 3, 2
- Fatty acid synthesis: 3, 2
- Fatty Acid Degradation: 2, 3
- Vitamins and Cofactor Biosynthesis: 2, 2
- Nucleotides and nucleic acids: 2, 2
- TCA cycle: 2, 4
- Glycerolipid metabolism: 2, 3
- cyanophycin metabolism: 2, 2
- Membrane bioenergetics: 2, 1
- Glucan Metabolism: 2, 1
- Glyoxylate Metabolism: 2, 1
- Glutathione metabolism: 2, 1
- Starch and sucrose metabolism: 2, 2
- Biomass and maintenance functions: 2, 3
- Gluconeogenesis: 2, 1
- Respiration: 2, 2
- Pentose and glucuronate interconversions: 2, 1
- Ubiquinone and other terpenoid-quinone biosynthesis: 1, 1
- Benzoate degradation: 1, 1
- Urea cycle and metabolism of amino groups: 1, 1
- Aminosugars metabolism: 1, 0
- Propanoate metabolism: 1, 1
- Nucleotides: 1, 1
- IMP Biosynthesis: 1, 2
- 1 2 Propanediol Catabolism: 1, 0
- Redox Metabolism: 1, 1
- Tryptophan metabolism: 1, 1
- Starch metabolism: 1, 1
- Phenylalanine, tyrosine and tryptophan biosynthesis: 1, 2
- Cellulose Metabolism: 1, 0
- Secondary transporters: 1, 0
- UTP/CTP de novo Synthesis: 1, 1
- Phenylacetyl-CoA pathway: 1, 3
- Fatty acid activation: 1, 1
- Glycine, serine and threonine metabolism: 1, 0
- One carbon pool by folate: 1, 2
- Membrane Metabolism: 1, 0
- Glycogen Metabolism: 1, 1
- Calvin cycle/Pentose phosphate pathway: 1, 0
- Other Amino Acid Metabolism: 1, 1
- Butanoate metabolism: 1, 2
- Terpenoid backbone biosynthesis: 1, 1
- Energy Metabolism: 1, 0
- Fatty acid elongation: 1, 2
- Laminarine Metabolism: 1, 1
- Respiratory chain: 1, 1
- Other: 1, 0
- Nitrite metabolism: 1, 1
- Aromatic Acid Breakdown: 1, 1
- Phenylalanine metabolism: 1, 0
- Vitamin B6 metabolism: 1, 1
- Pyridoxine Metabolism: 1, 1
- Alternate Carbon source: 1, 0
- SUC transport: 1, 0
- Lipopolysaccharide biosynthesis: 1, 1
- Cofactor and Prosthetic Group Metabolism: 1, 5
- Aminosugar metabolism: 1, 2
- Aromatic Compounds Degradation, Toluene Pathway: 1, 0

Biomass reaction Biomass reaction: 0.000215957 10-Formyltetrahydrofolate + 0.497466 L-Alanine + 0.000215957 S-Adenosyl-L-methionine + 0.286451 L-Arginine + 0.233442 L-Asparagine + 0.233442 L-Aspartate + 52.4155 ATP + 0.00504062 Calcium + 0.00504062 Chloride + 0.000557809 Coenzyme A + 9.68419e-05 Co2+ + 0.129292 CTP + 0.000686609 Cu2+ + 0.0886878 L-Cysteine + 0.0253397 DATP + 0.0261638 DCTP + 0.0261638 DGTP + 0.0253397 DTTP + 0.000215957 Flavin adenine dinucleotide oxidized + 0.00650293 Fe2+ + 0.00756142 Fe3+ + 0.254849 L-Glutamine + 0.254849 L-Glutamate + 0.59329 Glycine + 0.208303 GTP + 47.0666 H2O + 0.0917461 L-Histidine + 0.281354 L-Isoleucine + 0.189029 Potassium + 0.436303 L-Leucine + 0.332324 L-Lysine + 0.148832 L-Methionine + 0.00840103 Magnesium + 0.000215957 5,10-Methylenetetrahydrofolate + 0.000669178 Mn2+ + 9.68419e-05 Menaquinol 8 + 0.00177318 Nicotinamide adenine dinucleotide + 0.000432883 Nicotinamide adenine dinucleotide phosphate + 0.179414 L-Phenylalanine + 0.214074 L-Proline + 0.000215957 Pyridoxal 5'-phosphate + 0.000215957 Riboflavin + 0.208977 L-Serine + 0.004201 Sulfate + 0.000215957 5,6,7,8-Tetrahydrofolate + 0.000215957 Thiamine diphosphate + 0.245675 L-Threonine + 0.0550478 L-Tryptophan + 0.133541 L-Tyrosine + 0.0968419 Undecaprenyl-diphospho-N-acetylmuramoyl-(N-acetylglucosamine)-L-ala-D-glu-meso-2,6-diaminopimeloyl-D-ala-D-ala + 0.139553 UTP + 0.409798 L-Valine + 0.000330231 Zinc => 52.2462 ADP + 52.2462 H+ + 52.242 Phosphate + 0.749462 Diphosphate